MapMan bin: RNA processing > organelle machinery > pre-mRNA splicing > mitochondrial RNA splicing > splicing factor (CFM9)
Species: Solanum lycopersicum
Database: MapMan bin assignment (PLAZA 5.0)
Identifier: 16.11.4.2.7
Parent bin: RNA processing > organelle machinery > pre-mRNA splicing > mitochondrial RNA splicing

Genes assigned to this bin (1):
- LOC101262328 (CRM-domain containing factor CFM9, mitochondrial)
